Citric acid cycle in Enterococcus hirae ATCC 9790
Subsystem of AGORA2 Enterococcus hirae ATCC 9790, a genome-scale metabolic model of Enterococcus hirae ATCC 9790, version 2.01. It holds 5 reactions and 4 genes.

1. Malate Dehydrogenase, EC 1.1.1.299, 1.1.1.37
   L-malate + Nicotinamide adenine dinucleotide <-> proton + Nicotinamide adenine dinucleotide - reduced + Oxaloacetate  (cytosol)
   Genes: 768486.3.1100_38.peg

2. ITP oxaloacetate carboxy lyase adding ITP phosphoenolpyruvate forming, irreversible
   ITP(3-) + Oxaloacetate -> Carbon dioxide + IDP(3-) + Phosphoenolpyruvate  (cytosol)
   Genes: g.27747.CDS.866

3. malic enzyme (NAD), EC 1.1.1.38
   L-malate + Nicotinamide adenine dinucleotide -> Carbon dioxide + Nicotinamide adenine dinucleotide - reduced + Pyruvate  (cytosol)
   Genes: g.27747.CDS.1081

4. fumarate reductase, EC 1.3.99.1
   Fumarate + Ubiquinol-8 -> Ubiquinone-8 + Succinate  (cytosol)

5. succinate dehydrogenase, EC 1.3.5.2
   Flavin adenine dinucleotide oxidized + Succinate <-> Flavin adenine dinucleotide reduced + Fumarate  (cytosol)
   Genes: g.27747.CDS.39